Organism: Petunia axillaris
Source: MapMan bin assignment (PLAZA 5.0)

Polyprenol reductase (1):
Peaxi162Scf00016g00041

Dehydro-dolichyl diphosphate synthase (6):
Peaxi162Scf00359g00614 Peaxi162Scf00009g01818 Peaxi162Scf00062g01917 Peaxi162Scf00003g01127 Peaxi162Scf00845g00039 Peaxi162Scf00232g01124

Cis-prenyltransferase (1):
Peaxi162Scf00190g01218

Kinase (1):
Peaxi162Scf01159g00227

MapMan bin: Protein modification > glycosylation > N-linked glycosylation > dolichol-phosphate biosynthesis
Identifier: 18.1.1.1
Parent bin: Protein modification > glycosylation > N-linked glycosylation
Child terms with annotated genes: Protein modification > glycosylation > N-linked glycosylation > dolichol-phosphate biosynthesis > polyprenol reductase (PPRD) (1); Protein modification > glycosylation > N-linked glycosylation > dolichol-phosphate biosynthesis > dehydro-dolichyl diphosphate synthase (DPS) (6); Protein modification > glycosylation > N-linked glycosylation > dolichol-phosphate biosynthesis > cis-prenyltransferase (LEW1) (1); Protein modification > glycosylation > N-linked glycosylation > dolichol-phosphate biosynthesis > dolichol kinase (DOK) (1)
